Propanoyl-CoA degradation in Pelagivirga sediminicola

Class: Metabolic intermediate metabolism. Proteins placed by automatic annotation (unreviewed entries).

Sub-pathway: succinyl-CoA from propanoyl-CoA
Step 1 of 3: propionyl-CoA carboxylase (EC 6.4.1.3). Genes: DC366_02985 (A0A2T7GBZ9)
  propanoyl-CoA + hydrogencarbonate + ATP = (S)-methylmalonyl-CoA + ADP + phosphate + H(+) [RHEA:23720]
